DTTP biosynthesis in Amycolatopsis orientalis

Class: Pyrimidine metabolism. Proteins placed by automatic annotation (unreviewed entries).

Member: thymidylate synthase (FAD) (EC 2.1.1.148). Genes: thyX (SD37_12215, A0A193BVS6)
  dUMP + (6R)-5,10-methylene-5,6,7,8-tetrahydrofolate + NADPH + H(+) = dTMP + (6S)-5,6,7,8-tetrahydrofolate + NADP(+) [RHEA:29043]
